phaeogem Laminaria digitata MALE: genome-scale metabolic model of Laminaria digitata (continued)
- fucose degradation: 3, 13
- D-galactose detoxification: 3, 68
- pectin degradation II: 3, 7
- glycine cleavage: 3, 48
- glycine biosynthesis II: 3, 48
- gentisate degradation I: 3, 26
- glycolate and glyoxylate degradation I: 3, 13
- D-glucarate degradation I: 3, 12
- Escherichia coli serotype O:127 O antigen biosynthesis: 3, 11
- Escherichia coli serotype O:9a O antigen biosynthesis: 3, 5
- Escherichia coli serotype O:86 O antigen biosynthesis: 3, 11
- Escherichia coli serotype O:9 O antigen biosynthesis: 3, 5
- glucose degradation (oxidative): 3, 14
- L-ascorbate biosynthesis IV (animals, D-glucuronate pathway): 3, 11
- PWY-8142: 3, 13
- D-glucuronate degradation I: 3, 4
- GABA shunt: 3, 11
- PWY-8346: 3, 35
- ergothioneine biosynthesis I (bacteria): 3, 18
- glycogen biosynthesis I (from ADP-D-Glucose): 3, 37
- D-xylose degradation IV: 3, 14
- L-arabinose degradation IV: 3, 13
- glycine betaine degradation III: 3, 19
- methylglyoxal degradation I: 3, 27
- preQ0 biosynthesis: 3, 7
- 6-hydroxymethyl-dihydropterin diphosphate biosynthesis IV (Plasmodium): 3, 8
- 6-hydroxymethyl-dihydropterin diphosphate biosynthesis III (Chlamydia): 3, 20
- guanosine nucleotides degradation III: 3, 109
- coenzyme B biosynthesis: 3, 4
- inosine 5'-phosphate degradation: 3, 115
- superpathway of nicotine biosynthesis: 3, 22
- nicotine biosynthesis: 3, 22
- UDP-N-acetyl-D-galactosamine biosynthesis III: 3, 43
- leukotriene biosynthesis: 3, 11
- chlorosalicylate degradation: 3, 14
- gamma-resorcylate degradation II: 3, 7
- 4,5-dichlorocatechol degradation: 3, 19
- L-dopa and L-dopachrome biosynthesis: 3, 7
- CMP-N-acetylneuraminate biosynthesis II (bacteria): 3, 11
- aerobic respiration III (alternative oxidase pathway): 3, 144
- L-proline biosynthesis III: 3, 19
- coenzyme A biosynthesis III (archaea): 3, 15
- L-serine biosynthesis I: 3, 46
- cardiolipin biosynthesis II: 3, 8
- cardiolipin biosynthesis III: 3, 8
- sulfolactate degradation II: 3, 8
- succinate to cytochrome c oxidase via plastocyanin: 3, 61
- L-threonine degradation I: 3, 11
- 2,5-xylenol and 3,5-xylenol degradation: 3, 12
- allantoin degradation IV (anaerobic): 3, 6
- sulfide oxidation III (to sulfite): 3, 3
- L-rhamnose degradation I: 3, 3
- 4-methylcatechol degradation (ortho cleavage): 3, 11
- 4-chloronitrobenzene degradation: 3, 4
- 1,4-dihydroxy-6-naphthoate biosynthesis I: 3, 4
- flexixanthin biosynthesis: 3, 7
- benzoyl-CoA degradation I (aerobic): 3, 8
- melatonin degradation I: 3, 10
- 8-oxo-(d)GTP detoxification I: 3, 5
- caffeine degradation III (bacteria, via demethylation): 3, 73
- dermatan sulfate biosynthesis: 3, 1
- assimilatory sulfate reduction III: 3, 33
- queuosine biosynthesis III (queuosine salvage): 3, 13
- CMP-legionaminate biosynthesis II: 3, 5
- L-ascorbate degradation II (bacterial, aerobic): 3, 11
- L-ascorbate degradation III: 3, 10
- thiamine diphosphate biosynthesis III (Staphylococcus): 3, 16
- long chain fatty acid ester synthesis (engineered): 3, 77
- cholesterol degradation to androstenedione II (cholesterol dehydrogenase): 3, 2
- cholesterol degradation to androstenedione I (cholesterol oxidase): 3, 3
- nicotine degradation I (pyridine pathway): 3, 25
- docosahexaenoate biosynthesis IV (4-desaturase, mammals): 3, 12
- ergosterol biosynthesis II: 3, 9
- L-proline degradation I: 3, 11
- phospholipid remodeling (phosphatidylcholine, yeast): 3, 53
- triacylglycerol degradation: 3, 60
- (4Z,7Z,10Z,13Z,16Z)-docosa-4,7,10,13,16-pentaenoate biosynthesis II (4-desaturase): 3, 8
- heme b biosynthesis IV (Gram-positive bacteria): 3, 18
- protein S-nitrosylation and denitrosylation: 3, 17
- 3PG-factor 420 biosynthesis: 3, 8
- factor 420 biosynthesis II (mycobacteria): 3, 8
- cyanuric acid degradation II: 3, 1
- anandamide biosynthesis II: 3, 16
- succinate to chytochrome c oxidase via cytochrome c6: 3, 60
- 5'-deoxyadenosine degradation II: 3, 9
- backdoor pathway of androgen biosynthesis: 3, 2
- tRNA-uridine 2-thiolation and selenation (bacteria): 3, 38
- gallate degradation I: 3, 9
- formaldehyde oxidation II (glutathione-dependent): 3, 20
- guanosine nucleotides degradation I: 3, 103
- 9-lipoxygenase and 9-allene oxide synthase pathway: 3, 3
- betaxanthin biosynthesis: 3, 22
- sucrose degradation V (sucrose alpha-glucosidase): 3, 41
- 4-nitrotoluene degradation II: 3, 9
- pyruvate decarboxylation to acetyl CoA: 3, 67
- uracil degradation III: 3, 1
- L-tyrosine degradation III: 3, 54
- dopamine degradation: 3, 13
- thiamine diphosphate biosynthesis IV (eukaryotes): 3, 16
- thiamine salvage II: 3, 15
- ketogluconate metabolism: 2, 2
- D-arabinose degradation V: 2, 11
- 2'-deoxymugineic acid phytosiderophore biosynthesis: 2, 6
- glycerol-3-phosphate shuttle: 2, 25
- 3-phenylpropanoate and 3-(3-hydroxyphenyl)propanoate degradation to 2-hydroxypentadienoate: 2, 8
- L-carnitine biosynthesis: 2, 3
- Spodoptera littoralis pheromone biosynthesis: 2, 4
- CDP-4-dehydro-3,6-dideoxy-D-glucose biosynthesis: 2, 3
- oxalate degradation VI: 2, 12
- abscisic acid biosynthesis: 2, 11
- L-valine degradation III (oxidative Stickland reaction): 2, 22
- phycoerythrobilin biosynthesis I: 2, 2
- phycourobilin biosynthesis: 2, 2
- phytochromobilin biosynthesis: 2, 2
- assimilatory sulfate reduction I: 2, 14
- ascorbate glutathione cycle: 2, 8
- tetrachloroethene degradation: 2, 1
- phosphopantothenate biosynthesis III (archaebacteria): 2, 19
- 3-methylbutanol biosynthesis (engineered): 2, 19
- alkylnitronates degradation: 2, 17
- cobalamin salvage (eukaryotic): 2, 7
- phosphatidylcholine biosynthesis III: 2, 1
- wax esters biosynthesis II: 2, 76
- protein O-mannosylation I (yeast): 2, 11
- protein O-mannosylation II (mammals, core M1 and core M2): 2, 11
- mucin core 1 and core 2 O-glycosylation: 2, 7
- stachyose biosynthesis: 2, 4
- stellariose and mediose biosynthesis: 2, 4
- lychnose and isolychnose biosynthesis: 2, 4
- glycosaminoglycan-protein linkage region biosynthesis: 2, 25
- galactolipid biosynthesis I: 2, 26
- beta-alanine degradation II: 2, 17
- 2-aminoethylphosphonate degradation I: 2, 5
- tRNA splicing I: 2, 15
- cell-surface glycoconjugate-linked phosphocholine biosynthesis: 2, 18
- phosphatidylcholine biosynthesis II: 2, 9
- GDP-L-fucose biosynthesis II (from L-fucose): 2, 3
- CDP-6-deoxy-D-gulose biosynthesis: 2, 29
- L-selenocysteine biosynthesis I (bacteria): 2, 31
- L-phenylalanine degradation VI (Stickland reaction): 2, 23
- quinate degradation II: 2, 16
- 3-dehydroquinate biosynthesis I: 2, 19
- acetyl-CoA fermentation to butanoate: 2, 49
- superpathway of fatty acid biosynthesis initiation (E. coli): 2, 46
- cellulose and hemicellulose degradation (cellulolosome): 2, 17
- 4-hydroxybenzoate biosynthesis III (plants): 2, 3
- fructose 2,6-bisphosphate biosynthesis: 2, 15
- D-myo-inositol-5-phosphate metabolism: 2, 39
- protein N-glycosylation processing phase (plants and animals): 2, 9
- chitin degradation III (Serratia): 2, 26
- (1,4)-beta-D-xylan degradation: 2, 129
- cellulose degradation II (fungi): 2, 43
- urate conversion to allantoin III: 2, 4
- urate conversion to allantoin II: 2, 4
- rosmarinic acid biosynthesis I: 2, 27
- coumarins biosynthesis (engineered): 2, 1
- 4-coumarate degradation (anaerobic): 2, 3
- xanthohumol biosynthesis: 2, 14
- succinate fermentation to butanoate: 2, 6
- L-tryptophan degradation VIII (to tryptophol): 2, 21
- catechol degradation to 2-hydroxypentadienoate II: 2, 4
- protocatechuate degradation III (para-cleavage pathway): 2, 4
- 4-amino-3-hydroxybenzoate degradation: 2, 4
- baumannoferrin biosynthesis: 2, 3
- rhizobactin 1021 biosynthesis: 2, 3
- L-arabinose degradation III: 2, 3
- alginate degradation: 2, 3
- erythro-tetrahydrobiopterin biosynthesis I: 2, 7
- threo-tetrahydrobiopterin biosynthesis: 2, 7
- propene degradation: 2, 2
- ethylene biosynthesis I (plants): 2, 6
- S-methyl-5'-thioadenosine degradation I: 2, 8
- S-methyl-5-thio-alpha-D-ribose 1-phosphate degradation III: 2, 13
- S-methyl-5-thio-alpha-D-ribose 1-phosphate degradation II: 2, 13
- trehalose biosynthesis V: 2, 4
- diploterol and cycloartenol biosynthesis: 2, 3
- cyclohexanol degradation: 2, 9
- suberin monomers biosynthesis: 2, 3
- superpathway of glycolysis and the Entner-Doudoroff pathway: 2, 9
- 2'-deoxy-alpha-D-ribose 1-phosphate degradation: 2, 6
- ethanol degradation I: 2, 43
- pyruvate fermentation to ethanol I: 2, 43
- L-threonine degradation IV: 2, 10
- ethanol degradation III: 2, 79
- methanogenesis from acetate: 2, 6
- gallate degradation III (anaerobic): 2, 6
- pyruvate fermentation to acetate IV: 2, 6
- acetate and ATP formation from acetyl-CoA I: 2, 6
- acetoacetate degradation (to acetyl CoA): 2, 48
- isopropanol biosynthesis (engineered): 2, 49
- (R)- and (S)-3-hydroxybutanoate biosynthesis (engineered): 2, 70
- crotonate fermentation (to acetate and cyclohexane carboxylate): 2, 70
- pyruvate fermentation to butanol II (engineered): 2, 70
- glutaryl-CoA degradation: 2, 70
- L-homocysteine biosynthesis: 2, 11
- L-cysteine biosynthesis I: 2, 20
- mycobactin biosynthesis: 2, 13
- 4-aminobenzoate biosynthesis: 2, 9
- adenine and adenosine salvage III: 2, 8
- purine ribonucleosides degradation: 2, 8
- adenine and adenosine salvage V: 2, 6
- L-methionine degradation I (to L-homocysteine): 2, 11
- sulfate activation for sulfonation: 2, 21
- adenosine deoxyribonucleotides de novo biosynthesis: 2, 62
- putrescine biosynthesis I: 2, 5
- L-arginine degradation III (arginine decarboxylase/agmatinase pathway): 2, 5
- L-threonine degradation II: 2, 7
- PWY-8189: 2, 6
- PWY-8188: 2, 17
- pyruvate fermentation to ethanol II: 2, 42
- trehalose degradation VI (periplasmic): 2, 25
- allantoin degradation to ureidoglycolate I (urea producing): 2, 9
- flavonoid biosynthesis (in equisetum): 2, 18
- L-arginine degradation VII (arginase 3 pathway): 2, 6
- putrescine biosynthesis III: 2, 11
- L-ornithine degradation II (Stickland reaction): 2, 8
- psilocybin biosynthesis: 2, 20
- secologanin and strictosidine biosynthesis: 2, 21
- L-aspartate degradation II: 2, 32
- grixazone biosynthesis: 2, 17
- cremeomycin biosynthesis: 2, 17
- L-methionine biosynthesis IV: 2, 17
- platensimycin biosynthesis: 2, 17
- choline degradation IV: 2, 8
- choline degradation I: 2, 35
- glycine betaine biosynthesis I (Gram-negative bacteria): 2, 35
- salicortin biosynthesis: 2, 6
- benzoate biosynthesis I (CoA-dependent, beta-oxidative): 2, 6
- mandelate degradation I: 2, 7
- trehalose degradation IV: 2, 12
- uracil degradation I (reductive): 2, 10
- PWY-8184: 2, 22
- L-leucine degradation V (oxidative Stickland reaction): 2, 22
- L-leucine degradation IV (Stickland reaction): 2, 22
- 4-chlorocatechol degradation: 2, 19
- 3-chlorocatechol degradation II (ortho): 2, 19
- L-carnitine degradation I: 2, 5
- superoxide radicals degradation: 2, 32
- CMP phosphorylation: 2, 45
- 2,4,6-trichlorophenol degradation: 2, 3
- bile acid 7alpha-dehydroxylation: 2, 1
- L-cysteine biosynthesis III (from L-homocysteine): 2, 20
- pyrimidine ribonucleosides salvage III: 2, 8
- pyrimidine ribonucleosides degradation: 2, 8
- pyrimidine ribonucleosides salvage II: 2, 8
- D-xylose degradation V: 2, 5
- xylitol degradation: 2, 12
- biotin biosynthesis from 8-amino-7-oxononanoate I: 2, 7
- CMP-8-amino-3,8-dideoxy-D-manno-octulosonate biosynthesis: 2, 7
- D-arabinose degradation I: 2, 12
- D-galactonate degradation: 2, 2
- guanosine deoxyribonucleotides de novo biosynthesis I: 2, 62
- 2,3-dihydroxybenzoate biosynthesis: 2, 14
- 1,2-dichloroethane degradation: 2, 6
- sophorosyloxydocosanoate deacetylation: 2, 1
- leucopelargonidin and leucocyanidin biosynthesis: 2, 5
- siroheme biosynthesis: 2, 4
- 2-chloroacrylate degradation I: 2, 3
- dolichol and dolichyl phosphate biosynthesis: 2, 4
- catecholamine biosynthesis: 2, 22
- dTDP-N-acetylthomosamine biosynthesis: 2, 18
- dTDP-6-deoxy-alpha-D-allose biosynthesis: 2, 18
- dTDP-L-olivose biosynthesis: 2, 18
- dTDP-D-beta-fucofuranose biosynthesis: 2, 18
- dTDP-L-mycarose biosynthesis: 2, 18
- dTDP-D-ravidosamine and dTDP-4-acetyl-D-ravidosamine biosynthesis: 2, 18
- dTDP-alpha-D-mycaminose biosynthesis: 2, 18
- dTDP-D-forosamine biosynthesis: 2, 18
- dTDP-L-megosamine biosynthesis: 2, 18
- dTDP-D-desosamine biosynthesis: 2, 18
- dTDP-D-olivose, dTDP-D-oliose and dTDP-D-mycarose biosynthesis: 2, 18
- dTDP-beta-L-4-epi-vancosamine biosynthesis: 2, 18
- dTDP-3-acetamido-3,6-dideoxy-alpha-D-glucose biosynthesis: 2, 18
- dTDP-beta-L-digitoxose biosynthesis: 2, 18
- dTDP-N-acetylviosamine biosynthesis: 2, 18
- dTDP-3-acetamido-alpha-D-fucose biosynthesis: 2, 18
- unsaturated, even numbered fatty acid beta-oxidation: 2, 63
- enterobactin biosynthesis: 2, 6
- choline biosynthesis I: 2, 14
- polyphosphate metabolism: 2, 20
- flavin biosynthesis IV (mammalian): 2, 11
- methyl phomopsenoate biosynthesis: 2, 25
- nitrate reduction II (assimilatory): 2, 12
- iron reduction and absorption: 2, 11
- bacterial bioluminescence: 2, 2
- trans, trans-farnesyl diphosphate biosynthesis: 2, 54
- D-altritol and galactitol degradation: 2, 2
- L-ascorbate biosynthesis VII (plants, D-galacturonate pathway): 2, 5
- lacto-series glycosphingolipids biosynthesis: 2, 2
- superpathway of UDP-glucose-derived O-antigen building blocks biosynthesis: 2, 22
- tetrahydrofolate salvage from 5,10-methenyltetrahydrofolate: 2, 30
- GDP-D-rhamnose biosynthesis: 2, 11
- GDP-6-deoxy-D-talose biosynthesis: 2, 11
- alginate biosynthesis I (algal): 2, 7
- alginate biosynthesis II (bacterial): 2, 7
- Salmonella enterica serotype O:18 O antigen biosynthesis: 2, 5
- Escherichia coli serotype O:117 O antigen biosynthesis: 2, 5
- Shigella boydii serotype 6 O antigen biosynthesis: 2, 5
- Escherichia coli serotype O:71/Salmonella enterica serotype O:28ac O antigen biosynthesis: 2, 5
- Escherichia coli serotype O:51/Salmonella enterica serotype O:57 O antigen biosynthesis: 2, 5
- Salmonella enterica serotype O:13 O antigen biosynthesis: 2, 10
- Escherichia coli serotype O:1B/Salmonella enterica serotype O:42 O antigen biosynthesis: 2, 11
- Escherichia coli serotype O:85/Salmonella enterica serotype O:17 O antigen biosynthesis: 2, 11
- Salmonella enterica serotype O:39 O antigen biosynthesis: 2, 5
- Escherichia coli serotype O:157/Salmonella enterica serotype O:30 O antigen biosynthesis: 2, 5
- Escherichia coli serotype O:169 O antigen biosynthesis: 2, 5
- Escherichia coli serotype O:21/Salmonella enterica serotype O:38 O antigen biosynthesis: 2, 5
- Escherichia coli serotype O:55/Salmonella enterica serotype O:50 O antigen biosynthesis: 2, 5
- Escherichia coli serotype O:128 O antigen biosynthesis: 2, 5
- Escherichia coli serotype O:183/Shigella boydii serotype O:10 O antigen biosynthesis: 2, 5
- Escherichia coli serotype O:104 O antigen biosynthesis: 2, 5
- Salmonella enterica serotype O:54 O antigen biosynthesis: 2, 11
- Escherichia coli serotype O:107 O antigen biosynthesis: 2, 5
- UDP-alpha-D-glucose biosynthesis I: 2, 46
- trehalose degradation I (low osmolarity): 2, 12
- GDP-glucose biosynthesis: 2, 39
- trehalose degradation II (cytosolic): 2, 28
- trehalose degradation V: 2, 39
- N-acetylglucosamine degradation I: 2, 3
- ammonia assimilation cycle II: 2, 49
- ammonia assimilation cycle I: 2, 55
- glutaminyl-tRNAgln biosynthesis via transamidation: 2, 11
- ammonia assimilation cycle III: 2, 22
- glutathione biosynthesis: 2, 23
- glucosylglycerol biosynthesis: 2, 31
- glycerol degradation I: 2, 21
- creatine biosynthesis: 2, 5
- glycolate and glyoxylate degradation II: 2, 14
- glycerophosphodiester degradation: 2, 31
- L-arginine degradation X (arginine monooxygenase pathway): 2, 4
- L-arginine degradation IX (arginine:pyruvate transaminase pathway): 2, 2
- guanine and guanosine salvage II: 2, 8
- tetrahydromethanopterin biosynthesis: 2, 2
- 6-hydroxymethyl-dihydropterin diphosphate biosynthesis II (Methanocaldococcus): 2, 2
- tetrahydrofolate biosynthesis II: 2, 12
- L-methionine biosynthesis III: 2, 17
- L-threonine biosynthesis: 2, 20
- mevalonate degradation: 2, 6
- ferrichrome A biosynthesis: 2, 30
- L-arabinose degradation II: 2, 4
- L-arabinose degradation V: 2, 4
- pyruvate fermentation to propanoate II (acrylate pathway): 2, 1
- N-end rule pathway I (prokaryotic): 2, 1
- traumatin and (Z)-3-hexen-1-yl acetate biosynthesis: 2, 7
- nicotinate degradation II: 2, 7
- 3-chlorocatechol degradation I (ortho): 2, 19
- 4-sulfocatechol degradation: 2, 4
- 2,4,5-trichlorophenoxyacetate degradation: 2, 4
- 4-hydroxyacetophenone degradation: 2, 4
- resorcinol degradation: 2, 4
- 4-nitrophenol degradation II: 2, 4
- 4-aminophenol degradation: 2, 4
- 5-nitroanthranilate degradation: 2, 23
- beta-1,4-D-mannosyl-N-acetyl-D-glucosamine degradation: 2, 27
- dimethyl sulfide biosynthesis from methionine: 2, 6
- methylamine degradation II: 2, 7
- propanoyl CoA degradation I: 2, 39
- mRNA capping I: 2, 6
- mycothiol biosynthesis: 2, 10
- di-myo-inositol phosphate biosynthesis: 2, 7
- myo-inositol biosynthesis: 2, 20
- phosphatidylinositol biosynthesis I (bacteria): 2, 34
- myo-, chiro- and scyllo-inositol degradation: 2, 5
- peptidoglycan biosynthesis I (meso-diaminopimelate containing): 2, 7
- NAD phosphorylation and dephosphorylation: 2, 16
- NAD phosphorylation and transhydrogenation: 2, 16
- NADH to cytochrome bd oxidase electron transfer I: 2, 114
- NAD salvage pathway III (to nicotinamide riboside): 2, 15
- aldoxime degradation: 2, 11
- nitrate reduction V (assimilatory): 2, 14
- nitrate reduction VII (denitrification): 2, 15
- hydroxymethylpyrimidine salvage: 2, 10
- L-citrulline degradation: 2, 7
- superpathway of ornithine degradation: 2, 9
- CO2 fixation into oxaloacetate (anaplerotic): 2, 25
- Methanobacterium thermoautotrophicum biosynthetic metabolism: 2, 30
- L-cysteine biosynthesis IX (Trichomonas vaginalis): 2, 34
- phosphatidylglycerol biosynthesis I (plastidic): 2, 8
- phosphatidylglycerol biosynthesis II (non-plastidic): 2, 8
- sulfoacetaldehyde degradation I: 2, 6
- phosphatidylethanolamine biosynthesis I: 2, 7
- starch degradation V: 2, 29
- L-cysteine biosynthesis VII (from S-sulfo-L-cysteine): 2, 6
- (S)-propane-1,2-diol degradation: 2, 3
- pseudouridine degradation: 2, 2
- 4-amino-2-methyl-5-diphosphomethylpyrimidine biosynthesis: 2, 12
- trans-3-hydroxy-L-proline degradation: 2, 2
- pyruvate fermentation to acetate VI: 2, 9
- pyruvate fermentation to acetate V: 2, 14
- coenzyme M biosynthesis I: 2, 3
- (R)-cysteate degradation: 2, 20
- coenzyme M biosynthesis II: 2, 21
- acrylonitrile degradation I: 2, 7
- adamantanone degradation: 2, 1
- (+)-camphor degradation: 2, 1
- glycerol-3-phosphate to fumarate electron transfer: 2, 43
- canavanine biosynthesis: 2, 16
- CMP-pseudaminate biosynthesis: 2, 11
- cinnamate and 3-hydroxycinnamate degradation to 2-hydroxypentadienoate: 2, 8
- methylsalicylate degradation: 2, 11
- 3-chlorobenzoate degradation II (via protocatechuate): 2, 3
- 3,4-dichlorobenzoate degradation: 2, 3
- 1,4-dihydroxy-6-naphthoate biosynthesis II: 2, 2
- myxol-2' fucoside biosynthesis: 2, 6
- spirilloxanthin and 2,2'-diketo-spirilloxanthin biosynthesis: 2, 3
- palmitoleate biosynthesis IV (fungi and animals): 2, 28
- vitamin K-epoxide cycle: 2, 5
- phosalacine biosynthesis: 2, 1
- phosphinothricin tripeptide biosynthesis: 2, 1
- the visual cycle I (vertebrates): 2, 19
- 4-hydroxycoumarin and dicoumarol biosynthesis: 2, 13
- thymine degradation: 2, 10
- nitrate reduction I (denitrification): 2, 15
- GDP-D-glycero-alpha-D-manno-heptose biosynthesis: 2, 4
- ceramide degradation: 2, 3
- pyruvate to cytochrome bd oxidase electron transfer: 2, 4
- farnesylcysteine salvage pathway: 2, 2
- arachidonate biosynthesis I (6-desaturase, lower eukaryotes): 2, 10
- sulfolactate degradation I: 2, 2
- cholesterol biosynthesis III (via desmosterol): 2, 6
- spermine and spermidine degradation III: 2, 5
- L-rhamnose degradation III: 2, 2
- globo-series glycosphingolipids biosynthesis: 2, 2
- ganglio-series glycosphingolipids biosynthesis: 2, 2
- 4,4'-diapolycopenedioate biosynthesis: 2, 14
- galactolipid biosynthesis II: 2, 9
- epoxysqualene biosynthesis: 2, 4
- two-component alkanesulfonate monooxygenase: 2, 5
- valproate beta-oxidation: 2, 4
- thiamine diphosphate biosynthesis II (Bacillus): 2, 14
- thiamine diphosphate biosynthesis I (E. coli): 2, 14
- cholesterol degradation to androstenedione III (anaerobic): 2, 2
- lipoate biosynthesis and incorporation III (Bacillus): 2, 23
- nicotine degradation IV: 2, 9
- pinolenate and coniferonate biosynthesis: 2, 4
- L-phenylalanine degradation V: 2, 2
- ethylene biosynthesis II (microbes): 2, 10
- 5'-deoxyadenosine degradation I: 2, 11
- pulcherrimin biosynthesis: 2, 2
- [2Fe-2S] iron-sulfur cluster biosynthesis: 2, 29
- wybutosine biosynthesis: 2, 2
- N6-L-threonylcarbamoyladenosine37-modified tRNA biosynthesis: 2, 17
- indole-3-acetate degradation II: 2, 6
- L-lysine degradation IV: 2, 15
- L-lysine degradation X: 2, 15
- L-ascorbate biosynthesis V (euglena, D-galacturonate pathway): 2, 5
- phospholipid remodeling (phosphatidate, yeast): 2, 61
- L-methionine degradation II: 2, 9
- hypoglycin biosynthesis: 2, 9
- L-serine degradation: 2, 9
- felinine and 3-methyl-3-sulfanylbutan-1-ol biosynthesis: 2, 9
- D-serine degradation: 2, 9
- L-cysteine degradation II: 2, 9
- L-tryptophan degradation II (via pyruvate): 2, 9
- sterol:steryl ester interconversion (yeast): 2, 6
- sphingomyelin metabolism: 2, 4
- sphingolipid biosynthesis (mammals): 2, 4
- luteolin triglucuronide degradation: 2, 1
- 2-aminoethylphosphonate degradation III: 2, 1
- gliotoxin biosynthesis: 2, 14
- nitrate reduction IX (dissimilatory): 2, 14
- starch degradation I: 2, 13
- okenone biosynthesis: 2, 6
- peptidoglycan maturation (meso-diaminopimelate containing): 2, 18
- ethene and chloroethene degradation: 2, 2
- plasmalogen degradation: 2, 1
- erythritol degradation I: 2, 3
- N-end rule pathway II (prokaryotic): 2, 1
- cis-alkene biosynthesis: 2, 4
- hentriaconta-3,6,9,12,15,19,22,25,28-nonaene biosynthesis: 2, 4
- nitrate reduction X (dissimilatory, periplasmic): 2, 26
- protein SAMPylation and SAMP-mediated thiolation: 2, 10
- protein NEDDylation: 2, 10
- homofuraneol biosynthesis: 2, 0
- adenosylcobalamin salvage from cobalamin: 2, 0
- L-tryptophan degradation XIII (Stickland reaction): 2, 21
- 4-hydroxybenzoate biosynthesis I (eukaryotes): 2, 27
- L-tyrosine degradation V (Stickland reaction): 2, 27
- cyanuric acid degradation I: 2, 1
- ophthalmate biosynthesis: 2, 23
- bryostatin biosynthesis: 2, 5
- pederin biosynthesis: 2, 5
- mitochondrial L-carnitine shuttle: 2, 3
- arsenic detoxification (plants): 2, 9
- dZTP biosynthesis: 2, 15
- (3R)-N-[(2S)-1-hydroxy-6-[(3R)-3-isocyanobutanamido]hexan-2-yl]-3-isocyanobutanamide biosynthesis: 2, 8
- propanoyl-CoA degradation II: 2, 20
- chlorophyll a biosynthesis II: 2, 5
- lutein biosynthesis: 2, 5
- beta-alanine biosynthesis IV: 2, 7
- acrylate degradation: 2, 20
- 4-aminobutanoate degradation IV: 2, 3
- indole-3-acetate biosynthesis IV (bacteria): 2, 7
- trehalose biosynthesis II: 2, 45
- extended VTC2 cycle: 2, 5
- VTC2 cycle: 2, 5
- capsanthin and capsorubin biosynthesis: 2, 6
- N-hydroxy-L-pipecolate biosynthesis: 2, 1
- L-lysine degradation VII: 2, 0
- bis(tungstenpterin) cofactor biosynthesis: 2, 15
- molybdenum cofactor biosynthesis: 2, 15
- icosapentaenoate biosynthesis I (lower eukaryotes): 2, 10
- betaxanthin biosynthesis (via dopamine): 2, 20
- aromatic biogenic amine degradation (bacteria): 2, 15
- di-trans,poly-cis-undecaprenyl phosphate biosynthesis: 2, 16
- (4R)-carveol and (4R)-dihydrocarveol degradation: 2, 1
- (4S)-carveol and (4S)-dihydrocarveol degradation: 2, 1
- CMP-2-keto-3-deoxy-D-glycero-D-galacto-nononate biosynthesis: 2, 6
- polymyxin resistance: 2, 2
- lipid A-core biosynthesis (E. coli K-12): 2, 3
- lipoate biosynthesis and incorporation II: 2, 49
- cyanate degradation: 2, 16
- urea degradation I: 2, 1
- muropeptide degradation: 2, 6
- NADH to cytochrome bd oxidase electron transfer II: 2, 48
- succinate to cytochrome bd oxidase electron transfer: 2, 32
- nitrate reduction VIIIb (dissimilatory): 2, 47
- methylphosphonate degradation I: 2, 7
- theophylline degradation: 2, 72
- lipoate biosynthesis and incorporation I: 2, 23
- delta-carotene biosynthesis: 2, 5
- isorenieratene biosynthesis I (actinobacteria): 2, 4
- beta-carotene biosynthesis: 2, 4
- (Kdo)2-lipid A biosynthesis I (Brucella): 2, 3
- ergosterol biosynthesis I: 2, 7
- salidroside biosynthesis: 2, 46
- spermine biosynthesis: 2, 14
- spermidine biosynthesis I: 2, 20
- assimilatory sulfate reduction II: 2, 25
- lactose and galactose degradation I: 2, 4
- galactitol degradation: 2, 4
- aminopropanol phosphate biosynthesis II: 2, 5
- trehalose biosynthesis I: 2, 45
- teichuronic acid biosynthesis (B. subtilis 168): 2, 11
- L-malate degradation II: 1, 11
- L-carnitine degradation III: 1, 11
- D-malate degradation: 1, 1
- dehydro-D-arabinono-1,4-lactone biosynthesis: 1, 3
- gamma-butyrobetaine degradation: 1, 2
- anthranilate degradation I (aerobic): 1, 2
- 2-nitrobenzoate degradation II: 1, 2
- terephthalate degradation: 1, 2
- oleate biosynthesis II (animals and fungi): 1, 8
- gamma-linolenate biosynthesis II (animals): 1, 2
- crepenynate biosynthesis: 1, 2
- oxalate degradation III: 1, 10
- formate oxidation to CO2: 1, 10
- 2,4-dinitrotoluene degradation: 1, 14
- formaldehyde oxidation III (mycothiol-dependent): 1, 1
- pyruvate fermentation to opines: 1, 3
- thiosulfate oxidation II (via tetrathionate): 1, 1
- 1,3-beta-D-glucan biosynthesis: 1, 16
- fructose degradation: 1, 3
- 2-oxobutanoate degradation II: 1, 1
- mRNA capping II: 1, 3
- cyclopropane fatty acid (CFA) biosynthesis: 1, 20
- aucuparin biosynthesis: 1, 13
- phosphatidylcholine biosynthesis VII: 1, 8
- wax esters biosynthesis I: 1, 6
- phytochelatins biosynthesis: 1, 2
- protein N-glycosylation processing of proteins targeted for retention in cellular organelles (cis-Golgi, yeast): 1, 7
- protein N-glycosylation processing of mannoproteins (cis-Golgi, yeast): 1, 7
- ABH and Lewis epitopes biosynthesis from type 2 precursor disaccharide: 1, 5
- homogalacturonan biosynthesis: 1, 2
- lycopadiene biosynthesis: 1, 6
- neurosporene biosynthesis: 1, 6
- CDP-archaeol biosynthesis: 1, 1
- 2-aminoethylphosphonate degradation II: 1, 2
- 2-aminoethylphosphonate biosynthesis: 1, 2
- L-homophenylalanine biosynthesis: 1, 2
- glycerol degradation V: 1, 1
- NAD biosynthesis III (from nicotinamide): 1, 4
- NAD salvage pathway IV (from nicotinamide riboside): 1, 4
- lipid A-core biosynthesis (P. gingivalis): 1, 4
- alpha-dystroglycan glycosylation: 1, 2
- phosphatidylinositol biosynthesis II (eukaryotes): 1, 2
- Salmonella enterica serotype O:9,46 O antigen biosynthesis: 1, 2
- Salmonella enterica serotype O:8 O antigen biosynthesis: 1, 2
- Porphyromonas gingivalis O-LPS antigen biosynthesis: 1, 2
- Salmonella enterica serotype O:9 O antigen biosynthesis: 1, 2
- Salmonella enterica serotype O:4 O antigen biosynthesis (group B1): 1, 2
- Salmonella enterica serotype O:9,46,27 O antigen biosynthesis: 1, 2
- Salmonella enterica serotype O:3,10 O antigen biosynthesis: 1, 2
- Salmonella enterica serotype O:2 O antigen biosynthesis: 1, 2
- succinoglycan biosynthesis: 1, 2
- quinate degradation I: 1, 16
- gallate biosynthesis: 1, 16
- 3-oxoadipate degradation: 1, 4